Nucleotide Metabolism in Nocardioides dokdonensis FR1436
Subsystem of EMBL GEMs Nocardioides dokdonensis FR1436, a genome-scale metabolic model of Nocardioides dokdonensis FR1436. It holds 3 reactions and 3 genes.
The model file names no subsystems; reactions are grouped by the subsystem or pathway that their identifiers have in BiGG, VMH, KEGG or MetaCyc, so a group may be only a fragment of its pathway.

1. Adenylate kinase (Inorganic triphosphate), EC 2.7.4.3
   AMP + Inorganic triphosphate <-> ADP + Diphosphate  (cytosol)
   Genes: WP_068105878.1

2. CTP synthase  NH3, EC 6.3.4.2
   ATP + Ammonium + UTP -> ADP + CTP + 2 H+ + Phosphate  (cytosol)
   Genes: WP_068111494.1

3. 5-Methylcytosine aminohydrolase, EC 3.5.4.1
   H+ + H2O + 5-Methylcytosine <-> Ammonium + Thymine  (cytosol)
   Genes: WP_068114530.1

Genes: WP_068105878.1, WP_068111494.1, WP_068114530.1